MapMan bin: RNA processing > RNA surveillance > exosome complex > EXO9 core complex > component RRP43
Species: Spirodela polyrhiza
Database: MapMan bin assignment (PLAZA 5.0)
Identifier: 16.4.1.1.4
Parent bin: RNA processing > RNA surveillance > exosome complex > EXO9 core complex

Genes assigned to this bin (1):
- Spipo22G0001900
